A KEGG organism pathway
Organism: Streptococcus pantholopis (Prokaryotes > Bacteria > Bacilli > Streptococcus)
Projected from a reference pathway through KEGG orthologs, so not all of it need apply to this organism.

Genes:
* A0O21_09630: serine protease [K04771; EC 3.4.21.107]
* A0O21_04145: peptidylprolyl isomerase [K03767; EC 5.2.1.8]

This pathway is Cationic antimicrobial peptide (CAMP) resistance - Streptococcus pantholopis.
KEGG pathway spat01503
Class: Human Diseases > Drug resistance: antimicrobial
